Adenosylcobalamin biosynthesis in Paenibacillus rhizophilus

Class: Cofactor biosynthesis. Proteins placed by automatic annotation (unreviewed entries).

Sub-pathway: cob(II)yrinate a,c-diamide from sirohydrochlorin (anaerobic route)
Step 6 of 10: cobalt-precorrin-5B (C(1))-methyltransferase (EC 2.1.1.195). Genes: cbiD (EH198_05710, A0A3N9Q1F8)
  Co-precorrin-5B + S-adenosyl-L-methionine = Co-precorrin-6A + S-adenosyl-L-homocysteine [RHEA:26285]
Step 10 of 10: cobyrinate a,c-diamide synthase (glutamine-hydrolyzing) (EC 6.3.5.11). Genes: cbiA (EH198_05685, A0A3N9PB56)
  cob(II)yrinate + 2 L-glutamine + 2 ATP + 2 H2O = cob(II)yrinate a,c diamide + 2 L-glutamate + 2 ADP + 2 phosphate + 2 H(+) [RHEA:26289]

Sub-pathway: adenosylcobalamin from cob(II)yrinate a,c-diamide
Step 2 of 7: corrinoid adenosyltransferase (EC 2.5.1.17). Genes: EH198_06525 (A0A3N9P922)
  2 cob(II)alamin + reduced [electron-transfer flavoprotein] + 2 ATP = 2 adenosylcob(III)alamin + 2 triphosphate + oxidized [electron-transfer flavoprotein] + 3 H(+) [RHEA:28671]
  2 cob(II)yrinate a,c diamide + reduced [electron-transfer flavoprotein] + 2 ATP = 2 adenosylcob(III)yrinate a,c-diamide + 2 triphosphate + oxidized [electron-transfer flavoprotein] + 3 H(+) [RHEA:11528]
Step 5 of 7: adenosylcobinamide-phosphate guanylyltransferase (EC 2.7.7.62); adenosylcobinamide kinase (EC 2.7.1.156). Genes: EH198_05675 (A0A3N9Q5P6)
  adenosylcob(III)inamide phosphate + GTP + H(+) = adenosylcob(III)inamide-GDP + diphosphate [RHEA:22712]
  adenosylcob(III)inamide + GTP = adenosylcob(III)inamide phosphate + GDP + H(+) [RHEA:15765]
  adenosylcob(III)inamide + ATP = adenosylcob(III)inamide phosphate + ADP + H(+) [RHEA:15769]
Step 7 of 7: adenosylcobinamide-GDP ribazoletransferase (EC 2.7.8.26). Genes: cobS (EH198_05665, A0A3N9PBZ1)
  alpha-ribazole + adenosylcob(III)inamide-GDP = adenosylcob(III)alamin + GMP + H(+) [RHEA:16049]
  alpha-ribazole 5'-phosphate + adenosylcob(III)inamide-GDP = adenosylcob(III)alamin 5'-phosphate + GMP + H(+) [RHEA:23560]

Not placed at a step:
Member: threonine-phosphate decarboxylase (EC 4.1.1.81). Genes: EH198_05660 (A0A3N9P8F5)
  O-phospho-L-threonine + H(+) = (R)-1-aminopropan-2-yl phosphate + CO2 [RHEA:11492]
Other members. Genes: EH198_05715 (A0A3N9P8G4), cobQ (EH198_05650, A0A3N9P8N0), cbiE (EH198_05705, A0A3N9P8P0), cobM (EH198_05695, A0A3N9P9P9), cobD (EH198_05670, A0A3N9PA87), cobI (EH198_05700, A0A3N9PAL7), cobK (EH198_05720, A0A3N9PC03), cobJ (EH198_05730, A0A3N9Q4W0)
